MapMan bin: Cell wall organisation > pectin > rhamnogalacturonan I > modification and degradation > beta-galactosidase (BGAL)
Species: Dioscorea dumetorum
Database: MapMan bin assignment (PLAZA 5.0)
Identifier: 21.3.2.2.3
Parent bin: Cell wall organisation > pectin > rhamnogalacturonan I > modification and degradation

Genes assigned to this bin (10):
- DDU215G0013
- DDU274G0076
- DDU293G0004
- DDU314G0491
- DDU315G0019
- DDU407G0576
- DDU469G0120
- DDU521G0409
- DDU550G0335
- DDU707G0019
